Transport, extracellular in Blautia luti ERR2221098 (part 1 of 2)
Subsystem of AGORA2 Blautia luti ERR2221098, a genome-scale metabolic model of Blautia luti ERR2221098, version 2.01. It holds 123 reactions and 116 genes.

1. Acetaldehyde Reversible Transport (ACALDt)
   Acetaldehyde [extracellular space] ⇌ Acetaldehyde [cytosol]

2. N-Acetyl-D-glucosamine transport via PEP:Pyr PTS (ACGApts), EC 2.7.1.69
   N-acetyl-D-glucosamine [extracellular space] + Phosphoenolpyruvate [cytosol] → N-acetyl-D-glucosamine 6-phosphate(2-) [cytosol] + Pyruvate [cytosol]
   Genes: unknown genes and ERR2221098.contigs.RAST.CDS.3610 and (ERR2221098.contigs.RAST.CDS.2309 or ERR2221098.contigs.RAST.CDS.3611 or ERR2221098.contigs.RAST.CDS.741)

3. acetate transporter (ACtr)
   Acetate [extracellular space] ⇌ Acetate [cytosol]

4. Adenosylcobalamin transport via ABC system (ADOCBLabc)
   Adenosylcobalamin [extracellular space] + ATP [cytosol] + H2O [cytosol] → Adenosylcobalamin [cytosol] + ADP [cytosol] + H+ [cytosol] + phosphate [cytosol]
   Genes: (ERR2221098.contigs.RAST.CDS.3354 or ERR2221098.contigs.RAST.CDS.1696) and (ERR2221098.contigs.RAST.CDS.3352 or ERR2221098.contigs.RAST.CDS.1694) and (ERR2221098.contigs.RAST.CDS.1695 or ERR2221098.contigs.RAST.CDS.3353)

5. L-alanyl-L-aspartate transport via ABC system (ALAASPabc)
   L-alanyl-L-aspartate [extracellular space] + ATP [cytosol] + H2O [cytosol] → ADP [cytosol] + L-alanyl-L-aspartate [cytosol] + H+ [cytosol] + phosphate [cytosol]
   Genes: (ERR2221098.contigs.RAST.CDS.707 or ERR2221098.contigs.RAST.CDS.1372 or ERR2221098.contigs.RAST.CDS.1660 or ERR2221098.contigs.RAST.CDS.875) or ERR2221098.contigs.RAST.CDS.877 or (ERR2221098.contigs.RAST.CDS.1371 or ERR2221098.contigs.RAST.CDS.874) or (ERR2221098.contigs.RAST.CDS.1324 or ERR2221098.contigs.RAST.CDS.873 or ERR2221098.contigs.RAST.CDS.709)

6. L-alanyl-L-glutamine transport via ABC system (ALAGLNabc)
   L-alanyl-L-glutamine [extracellular space] + ATP [cytosol] + H2O [cytosol] → ADP [cytosol] + L-alanyl-L-glutamine [cytosol] + H+ [cytosol] + phosphate [cytosol]
   Genes: (ERR2221098.contigs.RAST.CDS.875 or ERR2221098.contigs.RAST.CDS.1372 or ERR2221098.contigs.RAST.CDS.1660 or ERR2221098.contigs.RAST.CDS.707) or ERR2221098.contigs.RAST.CDS.877 or (ERR2221098.contigs.RAST.CDS.1371 or ERR2221098.contigs.RAST.CDS.874) or (ERR2221098.contigs.RAST.CDS.709 or ERR2221098.contigs.RAST.CDS.873 or ERR2221098.contigs.RAST.CDS.1324)

7. L-alanyl-L-glutamate transport via ABC system (ALAGLUabc)
   L-alanyl-L-glutamate [extracellular space] + ATP [cytosol] + H2O [cytosol] → ADP [cytosol] + L-alanyl-L-glutamate [cytosol] + H+ [cytosol] + phosphate [cytosol]
   Genes: (ERR2221098.contigs.RAST.CDS.1372 or ERR2221098.contigs.RAST.CDS.1660 or ERR2221098.contigs.RAST.CDS.875 or ERR2221098.contigs.RAST.CDS.707) or ERR2221098.contigs.RAST.CDS.877 or (ERR2221098.contigs.RAST.CDS.1371 or ERR2221098.contigs.RAST.CDS.874) or (ERR2221098.contigs.RAST.CDS.1324 or ERR2221098.contigs.RAST.CDS.873 or ERR2221098.contigs.RAST.CDS.709)

8. L-alanylglycine transport via ABC system (ALAGLYabc)
   L-alanylglycine [extracellular space] + ATP [cytosol] + H2O [cytosol] → ADP [cytosol] + L-alanylglycine [cytosol] + H+ [cytosol] + phosphate [cytosol]
   Genes: (ERR2221098.contigs.RAST.CDS.875 or ERR2221098.contigs.RAST.CDS.1660 or ERR2221098.contigs.RAST.CDS.1372 or ERR2221098.contigs.RAST.CDS.707) or ERR2221098.contigs.RAST.CDS.877 or (ERR2221098.contigs.RAST.CDS.1371 or ERR2221098.contigs.RAST.CDS.874) or (ERR2221098.contigs.RAST.CDS.873 or ERR2221098.contigs.RAST.CDS.1324 or ERR2221098.contigs.RAST.CDS.709)

9. L-alanyl-L-histidine transport via ABC system (ALAHISabc)
   L-alanyl-L-histidine [extracellular space] + ATP [cytosol] + H2O [cytosol] → ADP [cytosol] + L-alanyl-L-histidine [cytosol] + H+ [cytosol] + phosphate [cytosol]
   Genes: (ERR2221098.contigs.RAST.CDS.707 or ERR2221098.contigs.RAST.CDS.875 or ERR2221098.contigs.RAST.CDS.1372 or ERR2221098.contigs.RAST.CDS.1660) or ERR2221098.contigs.RAST.CDS.877 or (ERR2221098.contigs.RAST.CDS.1371 or ERR2221098.contigs.RAST.CDS.874) or (ERR2221098.contigs.RAST.CDS.709 or ERR2221098.contigs.RAST.CDS.873 or ERR2221098.contigs.RAST.CDS.1324)

10. L-alanyl-L-leucine transport via ABC system (ALALEUabc)
   L-alanyl-L-leucine [extracellular space] + ATP [cytosol] + H2O [cytosol] → ADP [cytosol] + L-alanyl-L-leucine [cytosol] + H+ [cytosol] + phosphate [cytosol]
   Genes: (ERR2221098.contigs.RAST.CDS.707 or ERR2221098.contigs.RAST.CDS.1660 or ERR2221098.contigs.RAST.CDS.1372 or ERR2221098.contigs.RAST.CDS.875) or ERR2221098.contigs.RAST.CDS.877 or (ERR2221098.contigs.RAST.CDS.874 or ERR2221098.contigs.RAST.CDS.1371) or (ERR2221098.contigs.RAST.CDS.1324 or ERR2221098.contigs.RAST.CDS.873 or ERR2221098.contigs.RAST.CDS.709)

11. L-alanyl-L-threonine transport via ABC system (ALATHRabc)
   L-alanyl-L-threonine [extracellular space] + ATP [cytosol] + H2O [cytosol] → ADP [cytosol] + L-alanyl-L-threonine [cytosol] + H+ [cytosol] + phosphate [cytosol]
   Genes: (ERR2221098.contigs.RAST.CDS.1660 or ERR2221098.contigs.RAST.CDS.1372 or ERR2221098.contigs.RAST.CDS.875 or ERR2221098.contigs.RAST.CDS.707) or ERR2221098.contigs.RAST.CDS.877 or (ERR2221098.contigs.RAST.CDS.874 or ERR2221098.contigs.RAST.CDS.1371) or (ERR2221098.contigs.RAST.CDS.1324 or ERR2221098.contigs.RAST.CDS.873 or ERR2221098.contigs.RAST.CDS.709)

12. L-Alanine Reversible Transport via Proton Symport (ALAt2r)
   L-alanine [extracellular space] + H+ [extracellular space] ⇌ L-alanine [cytosol] + H+ [cytosol]

13. arbutin transport via PEP:Pyr PTS (ARBTpts)
   Arbutin [extracellular space] + Phosphoenolpyruvate [cytosol] → Arbutin 6-phosphate [cytosol] + Pyruvate [cytosol]
   Genes: (ERR2221098.contigs.RAST.CDS.741 or ERR2221098.contigs.RAST.CDS.3611 or ERR2221098.contigs.RAST.CDS.2309) and unknown gene and ERR2221098.contigs.RAST.CDS.3610 and unknown genes

14. L-arabinose transport via ABC system (ARBabc), EC 3.6.3.17
   L-arabinose [extracellular space] + ATP [cytosol] + H2O [cytosol] → ADP [cytosol] + L-arabinose [cytosol] + H+ [cytosol] + phosphate [cytosol]
   Genes: ((ERR2221098.contigs.RAST.CDS.2375 or ERR2221098.contigs.RAST.CDS.1389 or ERR2221098.contigs.RAST.CDS.3735 or ERR2221098.contigs.RAST.CDS.1903 or ERR2221098.contigs.RAST.CDS.2372) and (ERR2221098.contigs.RAST.CDS.1390 or ERR2221098.contigs.RAST.CDS.3736 or ERR2221098.contigs.RAST.CDS.1902 or ERR2221098.contigs.RAST.CDS.2412) and (ERR2221098.contigs.RAST.CDS.1901 or ERR2221098.contigs.RAST.CDS.3737 or ERR2221098.contigs.RAST.CDS.1391 or ERR2221098.contigs.RAST.CDS.2374)) or (ERR2221098.contigs.RAST.CDS.3169 or ERR2221098.contigs.RAST.CDS.2347) or ERR2221098.contigs.RAST.CDS.3210 or ERR2221098.contigs.RAST.CDS.3211 or (unknown gene and ERR2221098.contigs.RAST.CDS.3523 and unknown gene) or ERR2221098.contigs.RAST.CDS.3212

15. Biotin transport via ABC system (BTNabc)
   ATP [cytosol] + Biotin [extracellular space] + H2O [cytosol] → ADP [cytosol] + Biotin [cytosol] + H+ [cytosol] + phosphate [cytosol]
   Genes: ERR2221098.contigs.RAST.CDS.418 or ERR2221098.contigs.RAST.CDS.2784

16. Calcium transport via proton antiport, irreversible (CAt4i)
   calcium(2+) [extracellular space] + H+ [cytosol] → calcium(2+) [cytosol] + H+ [extracellular space]

17. Cob(1)alamin transport via ABC system (CBL1abc), EC 3.6.3.33
   ATP [cytosol] + Cob(I)alamin [extracellular space] + H2O [cytosol] → ADP [cytosol] + Cob(I)alamin [cytosol] + H+ [cytosol] + phosphate [cytosol]
   Genes: unknown gene and (ERR2221098.contigs.RAST.CDS.1695 or ERR2221098.contigs.RAST.CDS.3353) and (ERR2221098.contigs.RAST.CDS.1694 or ERR2221098.contigs.RAST.CDS.3352) and (ERR2221098.contigs.RAST.CDS.3354 or ERR2221098.contigs.RAST.CDS.1696)

18. Cob(II)alamin transport via ABC system (CBL2abc)
   ATP [cytosol] + Cob(II)alamin [extracellular space] + H2O [cytosol] → ADP [cytosol] + Cob(II)alamin [cytosol] + H+ [cytosol] + phosphate [cytosol]
   Genes: (ERR2221098.contigs.RAST.CDS.3353 or ERR2221098.contigs.RAST.CDS.1695) and (ERR2221098.contigs.RAST.CDS.1694 or ERR2221098.contigs.RAST.CDS.3352) and (ERR2221098.contigs.RAST.CDS.1696 or ERR2221098.contigs.RAST.CDS.3354)

19. cadmium transport out via ABC system (CD2abc1), EC 3.6.3.3, 3.6.3.46
   ATP [cytosol] + Cadmium [cytosol] + H2O [cytosol] → ADP [cytosol] + Cadmium [extracellular space] + H+ [cytosol] + phosphate [cytosol]
   Genes: ERR2221098.contigs.RAST.CDS.1539 or ERR2221098.contigs.RAST.CDS.3818 or ERR2221098.contigs.RAST.CDS.1536 or ERR2221098.contigs.RAST.CDS.604 or ERR2221098.contigs.RAST.CDS.1332

20. Cellobiose transport via ATP transporter (CELLBabc)
   ATP [cytosol] + cellobiose [extracellular space] + H2O [cytosol] → ADP [cytosol] + cellobiose [cytosol] + H+ [cytosol] + phosphate [cytosol]

21. L-cysteinylglycine transport via ABC system (CGLYabc)
   ATP [cytosol] + L-cysteinylglycine [extracellular space] + H2O [cytosol] → ADP [cytosol] + L-cysteinylglycine [cytosol] + H+ [cytosol] + phosphate [cytosol]
   Genes: (ERR2221098.contigs.RAST.CDS.707 or ERR2221098.contigs.RAST.CDS.1372 or ERR2221098.contigs.RAST.CDS.1660 or ERR2221098.contigs.RAST.CDS.875) or ERR2221098.contigs.RAST.CDS.877 or (ERR2221098.contigs.RAST.CDS.1371 or ERR2221098.contigs.RAST.CDS.874) or (ERR2221098.contigs.RAST.CDS.873 or ERR2221098.contigs.RAST.CDS.1324 or ERR2221098.contigs.RAST.CDS.709)

22. CO2 Transporter via Diffusion (CO2t)
   CO2 [extracellular space] ⇌ CO2 [cytosol]

23. cobalt transport in/out via permease (no H+) (COBALTt5)
   Co2+ [cytosol] ⇌ Co2+ [extracellular space]
   Genes: ERR2221098.contigs.RAST.CDS.1791

24. M-diaminopimelic acid ABC transport (DAPabc)
   meso-2,6-Diaminoheptanedioate [extracellular space] + ATP [cytosol] + H2O [cytosol] → meso-2,6-Diaminoheptanedioate [cytosol] + ADP [cytosol] + H+ [cytosol] + phosphate [cytosol]

25. Fatty acid (dodecanoate) transport via facilitated irreversible diffusion (DDCAt)
   laurate [extracellular space] ⇌ laurate [cytosol]

26. Dextrin uptake via ABC transporter (DEXTRINabc)
   ATP [cytosol] + Dextrin [extracellular space] + H2O [cytosol] → ADP [cytosol] + Dextrin [cytosol] + H+ [cytosol] + phosphate [cytosol]

27. Deoxyribose transport via ABC system (DRIBabc)
   ATP [cytosol] + 2-deoxy-D-ribose [extracellular space] + H2O [cytosol] → ADP [cytosol] + 2-deoxy-D-ribose [cytosol] + H+ [cytosol] + phosphate [cytosol]
   Genes: unknown genes and (ERR2221098.contigs.RAST.CDS.181 or ERR2221098.contigs.RAST.CDS.183 or ERR2221098.contigs.RAST.CDS.2187 or ERR2221098.contigs.RAST.CDS.3748) and unknown gene

28. D-Lactate Transport via Proton Symport (D_LACt2)
   H+ [extracellular space] + D-lactate [extracellular space] ⇌ H+ [cytosol] + D-lactate [cytosol]

29. ethanol reversible transport via proton symport (ETOHt2r)
   Ethanol [extracellular space] + H+ [extracellular space] ⇌ Ethanol [cytosol] + H+ [cytosol]

30. iron (II) transport via ABC system (FE2abc)
   ATP [cytosol] + Fe2+ [extracellular space] + H2O [cytosol] → ADP [cytosol] + Fe2+ [cytosol] + H+ [cytosol] + phosphate [cytosol]
   Genes: ERR2221098.contigs.RAST.CDS.1531 or ERR2221098.contigs.RAST.CDS.3262

31. iron (III) transport via ABC system (FE3abc), EC 3.6.3.30
   ATP [cytosol] + Fe3+ [extracellular space] + H2O [cytosol] → ADP [cytosol] + Fe3+ [cytosol] + H+ [cytosol] + phosphate [cytosol]

32. iron (III) dicitrate transport via ABC system (FEDCabc)
   ATP [cytosol] + 2 Citrate [extracellular space] + Fe3+ [extracellular space] + H2O [cytosol] → ADP [cytosol] + 2 Citrate [cytosol] + Fe3+ [cytosol] + H+ [cytosol] + phosphate [cytosol]
   Genes: ERR2221098.contigs.RAST.CDS.1607

33. Folate Transport via Proton Symport (FOLt)
   Folate [extracellular space] + H+ [extracellular space] ⇌ Folate [cytosol] + H+ [cytosol]

34. formate transport via diffusion (FORt)
   Formate [extracellular space] ⇌ Formate [cytosol]

35. D-fructose transport via PEP:Pyr PTS (FRUpts)
   D-Fructose [extracellular space] + Phosphoenolpyruvate [cytosol] → D-Fructose 1-phosphate [cytosol] + Pyruvate [cytosol]
   Genes: ERR2221098.contigs.RAST.CDS.868 and ERR2221098.contigs.RAST.CDS.868 and (ERR2221098.contigs.RAST.CDS.741 or ERR2221098.contigs.RAST.CDS.3611 or ERR2221098.contigs.RAST.CDS.2309) and ERR2221098.contigs.RAST.CDS.868 and ERR2221098.contigs.RAST.CDS.3610

36. fumarate irreversible transport via symport (FUMt2)
   Fumarate [extracellular space] + H+ [extracellular space] → Fumarate [cytosol] + H+ [cytosol]

37. Galactitol transport via PEP:Pyr PTS (GALTpts)
   galactitol [extracellular space] + Phosphoenolpyruvate [cytosol] → Galactitol 1-phosphate [cytosol] + Pyruvate [cytosol]
   Genes: (ERR2221098.contigs.RAST.CDS.2309 or ERR2221098.contigs.RAST.CDS.3611 or ERR2221098.contigs.RAST.CDS.741) and unknown genes and ERR2221098.contigs.RAST.CDS.3610

38. D-galactose transport via ABC system (GALabc), EC 3.6.3.17
   ATP [cytosol] + D-Galactose [extracellular space] + H2O [cytosol] → ADP [cytosol] + D-Galactose [cytosol] + H+ [cytosol] + phosphate [cytosol]
   Genes: (ERR2221098.contigs.RAST.CDS.182 or ERR2221098.contigs.RAST.CDS.1490) and ERR2221098.contigs.RAST.CDS.1491 and ERR2221098.contigs.RAST.CDS.1489

39. D-glucosamine transport via PEP:Pyr PTS (GAMpts)
   D-Glucosamine [extracellular space] + Phosphoenolpyruvate [cytosol] → D-Glucosamine 6-phosphate [cytosol] + Pyruvate [cytosol]
   Genes: (ERR2221098.contigs.RAST.CDS.741 or ERR2221098.contigs.RAST.CDS.3611 or ERR2221098.contigs.RAST.CDS.2309) and ERR2221098.contigs.RAST.CDS.3610

40. D-glucose transport via ABC system (GLCabc), EC 3.6.3.17
   ATP [cytosol] + D-glucose [extracellular space] + H2O [cytosol] → ADP [cytosol] + D-glucose [cytosol] + H+ [cytosol] + phosphate [cytosol]
   Genes: ((ERR2221098.contigs.RAST.CDS.1391 or ERR2221098.contigs.RAST.CDS.2374 or ERR2221098.contigs.RAST.CDS.3737 or ERR2221098.contigs.RAST.CDS.1901) and (ERR2221098.contigs.RAST.CDS.3735 or ERR2221098.contigs.RAST.CDS.1389 or ERR2221098.contigs.RAST.CDS.2375 or ERR2221098.contigs.RAST.CDS.2372 or ERR2221098.contigs.RAST.CDS.1903) and (ERR2221098.contigs.RAST.CDS.1390 or ERR2221098.contigs.RAST.CDS.2412 or ERR2221098.contigs.RAST.CDS.1902 or ERR2221098.contigs.RAST.CDS.3736)) or (ERR2221098.contigs.RAST.CDS.3169 or ERR2221098.contigs.RAST.CDS.2347)

41. D-glucose transport via PEP:Pyr PTS (GLCpts)
   D-glucose [extracellular space] + Phosphoenolpyruvate [cytosol] → D-Glucose 6-phosphate [cytosol] + Pyruvate [cytosol]
   Genes: (ERR2221098.contigs.RAST.CDS.2309 and unknown genes and ERR2221098.contigs.RAST.CDS.3610 and (ERR2221098.contigs.RAST.CDS.3611 or ERR2221098.contigs.RAST.CDS.2309 or ERR2221098.contigs.RAST.CDS.741) and ERR2221098.contigs.RAST.CDS.2309) or (ERR2221098.contigs.RAST.CDS.472 and ERR2221098.contigs.RAST.CDS.472)

42. L-glutamine transport via ABC system (GLNabc), EC 3.6.3.21
   ATP [cytosol] + L-glutamine [extracellular space] + H2O [cytosol] → ADP [cytosol] + L-glutamine [cytosol] + H+ [cytosol] + phosphate [cytosol]
   Genes: unknown genes and ERR2221098.contigs.RAST.CDS.3852

43. L-glutamate transport via ABC system (GLUabc), EC 3.6.3.21
   ATP [cytosol] + L-glutamate [extracellular space] + H2O [cytosol] → ADP [cytosol] + L-glutamate [cytosol] + H+ [cytosol] + phosphate [cytosol]
   Genes: ERR2221098.contigs.RAST.CDS.3409 or ERR2221098.contigs.RAST.CDS.3408

44. L-glutamate transport via proton symport, reversible (GLUt2r)
   L-glutamate [extracellular space] + H+ [extracellular space] ⇌ L-glutamate [cytosol] + H+ [cytosol]
   Genes: ERR2221098.contigs.RAST.CDS.1749

45. Glycyl-L-asparagine transport via ABC system (GLYASNabc)
   ATP [cytosol] + Glycyl-L-asparagine [extracellular space] + H2O [cytosol] → ADP [cytosol] + Glycyl-L-asparagine [cytosol] + H+ [cytosol] + phosphate [cytosol]
   Genes: (ERR2221098.contigs.RAST.CDS.707 or ERR2221098.contigs.RAST.CDS.875 or ERR2221098.contigs.RAST.CDS.1660 or ERR2221098.contigs.RAST.CDS.1372) or ERR2221098.contigs.RAST.CDS.877 or (ERR2221098.contigs.RAST.CDS.1371 or ERR2221098.contigs.RAST.CDS.874) or (ERR2221098.contigs.RAST.CDS.709 or ERR2221098.contigs.RAST.CDS.873 or ERR2221098.contigs.RAST.CDS.1324)

46. Glycyl-L-aspartate transport via ABC system (GLYASPabc)
   ATP [cytosol] + Glycyl-L-aspartate [extracellular space] + H2O [cytosol] → ADP [cytosol] + Glycyl-L-aspartate [cytosol] + H+ [cytosol] + phosphate [cytosol]
   Genes: (ERR2221098.contigs.RAST.CDS.707 or ERR2221098.contigs.RAST.CDS.1660 or ERR2221098.contigs.RAST.CDS.1372 or ERR2221098.contigs.RAST.CDS.875) or ERR2221098.contigs.RAST.CDS.877 or (ERR2221098.contigs.RAST.CDS.874 or ERR2221098.contigs.RAST.CDS.1371) or (ERR2221098.contigs.RAST.CDS.709 or ERR2221098.contigs.RAST.CDS.873 or ERR2221098.contigs.RAST.CDS.1324)

47. sn-Glycerol 3-phosphate transport via ABC system (GLYC3Pabc), EC 3.6.3.20
   ATP [cytosol] + Glycerol 3-phosphate [extracellular space] + H2O [cytosol] → ADP [cytosol] + Glycerol 3-phosphate [cytosol] + H+ [cytosol] + phosphate [cytosol]
   Genes: ERR2221098.contigs.RAST.CDS.3172 or ERR2221098.contigs.RAST.CDS.3171 or ERR2221098.contigs.RAST.CDS.3170

48. Gly-Cys ABC transporter (GLYCYSabc)
   ATP [cytosol] + Gly-Cys [extracellular space] + H2O [cytosol] → ADP [cytosol] + Gly-Cys [cytosol] + H+ [cytosol] + phosphate [cytosol]
   Genes: (ERR2221098.contigs.RAST.CDS.1660 or ERR2221098.contigs.RAST.CDS.1372 or ERR2221098.contigs.RAST.CDS.875 or ERR2221098.contigs.RAST.CDS.707) or ERR2221098.contigs.RAST.CDS.877 or (ERR2221098.contigs.RAST.CDS.874 or ERR2221098.contigs.RAST.CDS.1371) or (ERR2221098.contigs.RAST.CDS.709 or ERR2221098.contigs.RAST.CDS.1324 or ERR2221098.contigs.RAST.CDS.873)

49. Glycyl-L-glutamine transport via ABC system (GLYGLNabc)
   ATP [cytosol] + Glycyl-L-glutamine [extracellular space] + H2O [cytosol] → ADP [cytosol] + Glycyl-L-glutamine [cytosol] + H+ [cytosol] + phosphate [cytosol]
   Genes: (ERR2221098.contigs.RAST.CDS.707 or ERR2221098.contigs.RAST.CDS.1372 or ERR2221098.contigs.RAST.CDS.1660 or ERR2221098.contigs.RAST.CDS.875) or ERR2221098.contigs.RAST.CDS.877 or (ERR2221098.contigs.RAST.CDS.1371 or ERR2221098.contigs.RAST.CDS.874) or (ERR2221098.contigs.RAST.CDS.873 or ERR2221098.contigs.RAST.CDS.1324 or ERR2221098.contigs.RAST.CDS.709)

50. Glycyl-L-glutamate transport via ABC system (GLYGLUabc)
   ATP [cytosol] + Glycyl-L-glutamate [extracellular space] + H2O [cytosol] → ADP [cytosol] + Glycyl-L-glutamate [cytosol] + H+ [cytosol] + phosphate [cytosol]
   Genes: (ERR2221098.contigs.RAST.CDS.1660 or ERR2221098.contigs.RAST.CDS.1372 or ERR2221098.contigs.RAST.CDS.875 or ERR2221098.contigs.RAST.CDS.707) or ERR2221098.contigs.RAST.CDS.877 or (ERR2221098.contigs.RAST.CDS.1371 or ERR2221098.contigs.RAST.CDS.874) or (ERR2221098.contigs.RAST.CDS.1324 or ERR2221098.contigs.RAST.CDS.873 or ERR2221098.contigs.RAST.CDS.709)

51. Transport of Glycylleucine by the Apical Pept1 Amino Acid Transporters (GLYLEUPEPT1tc)
   Glycylleucine [extracellular space] + H+ [extracellular space] → Glycylleucine [cytosol] + H+ [cytosol]
   Genes: (ERR2221098.contigs.RAST.CDS.875 or ERR2221098.contigs.RAST.CDS.1372 or ERR2221098.contigs.RAST.CDS.1660 or ERR2221098.contigs.RAST.CDS.707) or ERR2221098.contigs.RAST.CDS.877 or (ERR2221098.contigs.RAST.CDS.1371 or ERR2221098.contigs.RAST.CDS.874) or (ERR2221098.contigs.RAST.CDS.1324 or ERR2221098.contigs.RAST.CDS.873 or ERR2221098.contigs.RAST.CDS.709)

52. Glycyl-L-methionine transport via ABC system (GLYMETabc)
   ATP [cytosol] + Glycyl-L-methionine [extracellular space] + H2O [cytosol] → ADP [cytosol] + Glycyl-L-methionine [cytosol] + H+ [cytosol] + phosphate [cytosol]
   Genes: (ERR2221098.contigs.RAST.CDS.1372 or ERR2221098.contigs.RAST.CDS.1660 or ERR2221098.contigs.RAST.CDS.875 or ERR2221098.contigs.RAST.CDS.707) or ERR2221098.contigs.RAST.CDS.877 or (ERR2221098.contigs.RAST.CDS.874 or ERR2221098.contigs.RAST.CDS.1371) or (ERR2221098.contigs.RAST.CDS.873 or ERR2221098.contigs.RAST.CDS.1324 or ERR2221098.contigs.RAST.CDS.709)

53. Glycyl-L-phenylalanine transport via ABC system (GLYPHEabc)
   ATP [cytosol] + Glycylphenylalanine [extracellular space] + H2O [cytosol] → ADP [cytosol] + Glycylphenylalanine [cytosol] + H+ [cytosol] + phosphate [cytosol]
   Genes: (ERR2221098.contigs.RAST.CDS.875 or ERR2221098.contigs.RAST.CDS.1660 or ERR2221098.contigs.RAST.CDS.1372 or ERR2221098.contigs.RAST.CDS.707) or ERR2221098.contigs.RAST.CDS.877 or (ERR2221098.contigs.RAST.CDS.1371 or ERR2221098.contigs.RAST.CDS.874) or (ERR2221098.contigs.RAST.CDS.709 or ERR2221098.contigs.RAST.CDS.873 or ERR2221098.contigs.RAST.CDS.1324)